# Pag.A05G002624.5.v3.1
Organism: Populus alba x Populus glandulosa

Ligands in cell-cell communication lists:
Pag.A02G001893.2.v3.1: listed by PlantPhoneDB; from orthologs
Pag.A02G001893.4.v3.1: listed by PlantPhoneDB; from orthologs